Organism: Rattus norvegicus (translated from human by orthology)

Regulation collected from pathway and interaction resources:
- Foxp3 regulates transcription of [this gene product] [HTRIdb; PMID 20554955]
- Binding partners, no direction known: A6JNT8 [HINT, HPRD; PMID 23540691, 33961781, 35271311, 14603256]; Grb2 [SPIKE; PMID 20936779]; Mllt10 [HPRD, Lit-BM-17; PMID 11423977]; Smarca2 [HINT, HPRD, Lit-BM-17; PMID 14603256, 33961781, 10072425, 11734557, 11274403, 22439931, 26186194]

Target: Ss18
Identifier: D4ABC5